EMBL GEMs Comamonas granuli NBRC 101663: Glycolysis / Gluconeogenesis
Organism: Comamonas granuli NBRC 101663
17 reactions and 19 genes.
The model file names no subsystems; reactions are grouped by the subsystem or pathway that their identifiers have in BiGG, VMH, KEGG or MetaCyc, so a group may be only a fragment of its pathway.

reaction | equation | compartment | EC | gene rule | PMID
Enolase | D-Glycerate 2-phosphate <-> H2O + Phosphoenolpyruvate | cytosol | 4.2.1.11 | WP_042422614.1 | -
Pyruvate kinase | ADP + H+ + Phosphoenolpyruvate -> ATP + Pyruvate | cytosol | 2.7.1.40 | WP_042425026.1 or WP_042425601.1 | -
Pyruvate dehydrogenase | CoA + NAD+ + Pyruvate -> Acetyl-CoA + CO2 + NADH | cytosol | 2.3.1.12 | (WP_042422719.1 and WP_042422721.1 and WP_042423438.1) or (WP_042422719.1 and WP_042422721.1 and WP_042424481.1) | -
Phosphoenolpyruvate synthase | ATP + H2O + Pyruvate -> AMP + 2 H+ + Phosphoenolpyruvate + Phosphate | cytosol | 2.7.9.2 | WP_042427724.1 | -
Glucose 6 phosphate isomerase | Beta D glucose 6 phosphate <-> D-Fructose 6-phosphate | cytosol | 5.3.1.9 | WP_042421268.1 | -
Phosphofructokinase | ATP + D-Fructose 6-phosphate -> ADP + D-Fructose 1,6-bisphosphate + H+ | cytosol | 2.7.1.11 | WP_042423671.1 | -
Fructose-bisphosphate aldolase | D-Fructose 1,6-bisphosphate <-> Dihydroxyacetone phosphate + Glyceraldehyde 3-phosphate | cytosol | 4.1.2.13 | WP_042425606.1 | -
Triose-phosphate isomerase | Dihydroxyacetone phosphate <-> Glyceraldehyde 3-phosphate | cytosol | 5.3.1.1 | WP_042422515.1 | -
Glyceraldehyde-3-phosphate dehydrogenase | Glyceraldehyde 3-phosphate + NAD+ + Phosphate <-> 3-Phospho-D-glyceroyl phosphate + H+ + NADH | cytosol | 1.2.1.59 | WP_042421702.1 | -
Phosphoglycerate kinase | 3-Phospho-D-glycerate + ATP <-> 3-Phospho-D-glyceroyl phosphate + ADP | cytosol | 2.7.2.3 | WP_042425592.1 | -
Fructose-bisphosphatase | D-Fructose 1,6-bisphosphate + H2O -> D-Fructose 6-phosphate + Phosphate | cytosol | 3.1.3.11 | WP_042424017.1 | -
Glucose-6-phosphate isomerase | D-Glucose 6-phosphate <-> D-Fructose 6-phosphate | cytosol | 5.3.1.9 | WP_042421268.1 | -
PEPCK re | GTP + Oxaloacetate -> CO2 + GDP + Phosphoenolpyruvate | cytosol | 4.1.1.32 | WP_042421969.1 | -
Phosphoglycerate mutase | D-Glycerate 2-phosphate <-> 3-Phospho-D-glycerate | cytosol | 5.4.2.12 | WP_042421779.1 or WP_042425933.1 | -
Glycogen phosphorylase | Glycogen + Phosphate -> D-Glucose 1-phosphate | cytosol | - | - | -
Glucose-1-phosphate adenylyltransferase | ATP + D-Glucose 1-phosphate + H+ -> ADPglucose + Diphosphate | cytosol | 2.7.7.27 | WP_042423718.1 | -
Glycogen synthase (ADPGlc) | ADPglucose -> ADP + Glycogen + H+ | cytosol | 2.4.1.21 | - | -

Genes: WP_042422614.1, WP_042425606.1, WP_042424017.1, WP_042421268.1, WP_042421702.1, WP_042423718.1, WP_042422719.1, WP_042422721.1, WP_042423438.1, WP_042424481.1, WP_042421969.1, WP_042423671.1, WP_042425592.1, WP_042421779.1, WP_042425933.1, WP_042427724.1, WP_042425026.1, WP_042425601.1, WP_042422515.1